Butanoate metabolism in Oceanobacillus sojae

Class: Lipid metabolism. Proteins placed by automatic annotation (unreviewed entries).

Other members. Genes: hbd (OSO01_41240, A0A511ZPK7)
